DNA damage response > homologous recombination repair (HR) > DNA resection MRE11-RAD50-NBS1 (MRN) complex > component RAD50
Populus trichocarpa, MapMan bin assignment (PLAZA 5.0)

Identifier: 14.3.3.2
Parent bin: DNA damage response > homologous recombination repair (HR) > DNA resection MRE11-RAD50-NBS1 (MRN) complex

Genes assigned to this bin (1):
- LOC7495838 (DNA repair protein RAD50)
